Organism: Azomonas macrocytogenes. Proteins placed by automatic annotation (unreviewed entries).

Sub-pathway: S-adenosyl-L-methionine from L-methionine
Step 1 of 1: methionine adenosyltransferase (EC 2.5.1.6). Genes: metK (FHR87_001090, A0A839SZX0)
  L-methionine + ATP + H2O = S-adenosyl-L-methionine + phosphate + diphosphate [RHEA:21080]

Pathway: S-adenosyl-L-methionine biosynthesis (amino-acid biosynthesis) in Azomonas macrocytogenes.
